Pathway: Styrene degradation - Pseudomonas imrae
KEGG pathway pim00643
Organism: Pseudomonas imrae (Prokaryotes > Bacteria > other Gammaproteobacteria > Pseudomonas)
Projected from a reference pathway through KEGG orthologs, so not all of it need apply to this organism.
Only part of this genome's gene assignments is listed here.
Class: Metabolism > Xenobiotics biodegradation and metabolism

## Reactions
* Homogentisate => 4-Maleylacetoacetate. Homogentisate + Oxygen <=> 4-Maleylacetoacetate (R02519, EC 1.13.11.5). Catalysed by homogentisate 1,2-dioxygenase: hmgA (OQ460_05570).
* 4-Maleylacetoacetate <=> 4-Fumarylacetoacetate (R03181, EC 5.2.1.2). Catalysed by maleylacetoacetate isomerase: maiA (OQ460_05580).
* 4-Fumarylacetoacetate => Fumarate + Acetoacetate. Acetoacetate + Fumarate <=> 4-Fumarylacetoacetate + H2O (R01364, EC 3.7.1.2). Catalysed by fumarylacetoacetase: fahA (OQ460_05575).
* Acrylic acid => Propenoyl-CoA. Acetyl-CoA + Acrylic acid <=> Acetate + Propenoyl-CoA (R05509, EC 2.8.3.12). Catalysed by glutaconate CoA-transferase, subunit B: OQ460_19035.
